Cysteine Metabolism in Fictibacillus phosphorivorans G25 29
Subsystem of EMBL GEMs Fictibacillus phosphorivorans G25 29, a genome-scale metabolic model of Fictibacillus phosphorivorans G25 29. It holds 12 reactions and 17 genes.
The model file names no subsystems; reactions are grouped by the subsystem or pathway that their identifiers have in BiGG, VMH, KEGG or MetaCyc, so a group may be only a fragment of its pathway.

- Cys-Gly + H2O => L-Cysteine + Glycine in the cytosol. Alanyl aminopeptidase (cys-gly) (EC 3.4.13.18), encoded by WP_066395945.1 or WP_066396456.1 or WP_066397211.1.
- O-Acetyl-L-serine + Reduced thioredoxin + Thiosulfate <=> Acetate + L-Cysteine + H+ + Sulfite + Oxidized thioredoxin in the cytosol. Cysteine synthase  Thiosulfate (EC 2.5.1.47, 2.5.1.49, 4.2.99.8), encoded by WP_066390567.1.
- L-Cysteine + H2O => Hydrogen sulfide + Ammonium + Pyruvate in the cytosol. Cysteine Desulfhydrase (EC 4.4.1.8), encoded by WP_066391163.1 or WP_066396848.1.
- O-Acetyl-L-serine + Hydrogen sulfide => Acetate + L-Cysteine + H+ in the cytosol. Cysteine synthase (EC 2.5.1.65), encoded by WP_066394305.1 or WP_066396943.1.
- L-Cysteine => L-Alanine + Sulfur in the cytosol. Cysteine desulfurase, encoded by WP_066396839.1.
- O-Acetyl-L-serine + Hydrogen sulfide => Acetate + L-Cysteine in the cytosol. Cysteine synthase (EC 2.5.1.47, 2.5.1.65), encoded by WP_066390567.1.
- ATP + GTP + H2O + Sulfate => Adenosine 5'-phosphosulfate + GDP + Phosphate + Diphosphate in the cytosol. Sulfate adenyltransferase (EC 2.7.7.4), encoded by WP_066390665.1.
- Adenosine 5'-phosphosulfate + ATP => ADP + H+ + 3'-Phosphoadenylyl sulfate in the cytosol. Adenylyl-sulfate kinase (EC 2.7.1.25), encoded by WP_066394293.1 or WP_066398529.1 or WP_082861348.1.
- 3'-Phosphoadenylyl sulfate + Reduced thioredoxin => 2 H+ + Adenosine 3',5'-bisphosphate + Sulfite + Oxidized thioredoxin in the cytosol. Phosphoadenylyl-sulfate reductase (thioredoxin) (EC 1.8.4.8), encoded by WP_066394299.1 or WP_066396676.1.
- H2O + Adenosine 3',5'-bisphosphate => AMP + Phosphate in the cytosol. 3',5'-bisphosphate nucleotidase (EC 3.1.3.7), no gene assigned.
- Acetyl-CoA + L-Serine <=> O-Acetyl-L-serine + CoA in the cytosol. Serine O-acetyltransferase (EC 2.3.1.30), encoded by WP_066390613.1.
- O-Acetyl-L-serine + Thiosulfate => Acetate + S-Sulfo-L-cysteine in the cytosol. O-acetyl-L-serine sulfhydrylase (EC 2.5.1.47), encoded by WP_066390567.1 or WP_066391163.1 or WP_066393661.1.

Genes: WP_066394293.1, WP_066398529.1, WP_082861348.1, WP_066390567.1, WP_066395945.1, WP_066396456.1, WP_066397211.1, WP_066391163.1, WP_066396848.1, WP_066396839.1, WP_066394305.1, WP_066396943.1, WP_066394299.1, WP_066396676.1, WP_066390665.1, WP_066390613.1, WP_066393661.1